Organism: Allopontixanthobacter confluentis. Proteins placed by automatic annotation (unreviewed entries).

Sub-pathway: glycine from L-serine
Step 1 of 1: glycine hydroxymethyltransferase (EC 2.1.2.1). Genes: glyA (GRI44_04470, A0A6L7GH46)
  (6R)-5,10-methylene-5,6,7,8-tetrahydrofolate + glycine + H2O = (6S)-5,6,7,8-tetrahydrofolate + L-serine [RHEA:15481]

Pathway: glycine biosynthesis (amino-acid biosynthesis) in Allopontixanthobacter confluentis.
